AGORA2 Collinsella aerofaciens ERR2230147: NAD metabolism
Organism: Collinsella aerofaciens ERR2230147
14 reactions and 9 genes.

- L-aspartate + H2O + O2 → Hydrogen peroxide + Ammonium + Oxaloacetate in the cytosol. L-aspartate oxidase (EC 1.4.3.16), encoded by ERR2230147.contigs.RAST.CDS.1843. MetaNetX MNXR81763.
- L-aspartate + Fumarate → H+ + Iminoaspartate + Succinate in the cytosol. L-aspartate oxidase (EC 1.4.3.16), no gene assigned.
- Dihydroxyacetone phosphate + Iminoaspartate → 2 H2O + phosphate + quinolinate(2-) in the cytosol. quinolinate synthase (EC 4.1.99.-), encoded by ERR2230147.contigs.RAST.CDS.1842. MetaNetX MNXR84092.
- 2 H+ + 5-Phospho-alpha-D-ribose 1-diphosphate + quinolinate(2-) → CO2 + Nicotinate D-ribonucleotide + Diphosphate in the cytosol. Nicotinate-Nucleotide Diphosphorylase (Carboxylating) (EC 2.4.2.19), encoded by ERR2230147.contigs.RAST.CDS.1844. Rhea 12736; KEGG R03348; MetaNetX MNXR101980.
- ATP + H+ + Nicotinate D-ribonucleotide → Deamino-NAD+ + Diphosphate in the cytosol. Nicotinate-Nucleotide Adenylyltransferase (EC 2.7.7.1, 2.7.7.18), encoded by ERR2230147.contigs.RAST.CDS.1704. Rhea 22863; KEGG R03005; MetaNetX MNXR101978.
- ATP + Deamino-NAD+ + Ammonium → AMP + H+ + NAD+ + Diphosphate in the cytosol. NAD synthase (nh3) (EC 6.3.1.5, 6.3.5.1), encoded by ERR2230147.contigs.RAST.CDS.374. Rhea 21191; KEGG R00189; MetaNetX MNXR101897.
- ATP + Deamino-NAD+ + L-glutamine + H2O → AMP + L-glutamate + H+ + NAD+ + Diphosphate in the cytosol. NAD Synthase (Glutamine-Hydrolysing) (EC 6.3.5.1), encoded by ERR2230147.contigs.RAST.CDS.374. Rhea 24387; KEGG R00257; MetaNetX MNXR97678.
- 5,6-Dimethylbenzimidazole + Nicotinate D-ribonucleotide → N1-(5-Phospho-alpha-D-ribosyl)-5,6-dimethylbenzimidazole + H+ + Nicotinate in the cytosol. Nicotinate-nucleotide dimethylbenzimidazole phosphoribosyltransferase (EC 2.4.2.21), encoded by ERR2230147.contigs.RAST.CDS.1966. MetaNetX MNXR3837.
- H+ + Nicotinate + 5-Phospho-alpha-D-ribose 1-diphosphate → Nicotinate D-ribonucleotide + Diphosphate in the cytosol. NAPRTase (EC 2.4.2.11), encoded by ERR2230147.contigs.RAST.CDS.1557. MetaNetX MNXR101910.
- H+ + Nicotinate + alpha-D-Ribose 1-phosphate ⇌ Nicotinate D-ribonucleoside + phosphate in the cytosol. nucleotide phosphatase (EC 2.4.2.1), encoded by ERR2230147.contigs.RAST.CDS.1915. MetaNetX MNXR3856.
- L-aspartate + O2 → Hydrogen peroxide + H+ + Iminoaspartate in the cytosol. L-aspartate oxidase (EC 1.4.3.16), encoded by ERR2230147.contigs.RAST.CDS.1843. MetaNetX MNXR81767.
- ATP + NAD+ → ADP + H+ + NADP+ in the cytosol. NAD Kinase (EC 2.7.1.23), encoded by ERR2230147.contigs.RAST.CDS.1942. Rhea 18632; KEGG R00104; MetaNetX MNXR101882.
- dTTP + NAD+ → dTDP + H+ + NADP+ in the cytosol. NAD kinase (dTTP) (EC 2.7.1.23), encoded by ERR2230147.contigs.RAST.CDS.1942. MetaNetX MNXR94325.
- phosphate + N-Ribosylnicotinamide ⇌ H+ + Nicotinamide + alpha-D-Ribose 1-phosphate in the cytosol. Purine-Nucleoside Phosphorylase (EC 2.4.2.-, 2.4.2.1), encoded by ERR2230147.contigs.RAST.CDS.1915. KEGG R02294; MetaNetX MNXR103048.